MapMan bin: Multi-process regulation > SnRK1-kinase regulatory system > SnRK1-interacting factor (FLZ)
Species: Miscanthus sinensis
Database: MapMan bin assignment (PLAZA 5.0)
Identifier: 27.3.3
Parent bin: Multi-process regulation > SnRK1-kinase regulatory system

Genes assigned to this bin (59):
Misin11G182700, Misin09G006200, Misin13G133100, Misin10G182400, Misin05G254700, Misin01G335500, Misin11G182000, Misin02G121100, Misin03G152700, Misin11G182300, Misin11G182600, Misin06G231900, Misin07G294300, Misin08G184200, Misin17G081500, Misin16G065100, Misin12G213700, Misin07G447300, Misin02G314700, Misin12G213500, Misin02G452700, Misin13G124400, Misin18G005700, MisinT528400, Misin11G181900,
Misin12G213800, Misin19G097900, Misin01G223200, Misin11G182200, Misin08G244500, Misin08G244400, Misin08G244600, Misin07G447200, Misin06G036100, Misin19G222200, Misin18G266000, Misin04G196100, Misin04G171100, Misin08G058500, Misin05G184900, Misin12G213600, Misin11G182800, Misin07G057400, Misin07G447000, Misin18G099100, Misin07G477600, Misin19G017400, Misin13G097500, Misin08G244700, Misin07G319800,
Misin01G142000, Misin06G186200, Misin10G007500, Misin07G447100, Misin03G177100, Misin05G064600, Misin12G213400, Misin07G389800, Misin12G213300
